Organism: Pseudomonas indica. Proteins placed by automatic annotation (unreviewed entries).

Sub-pathway: phosphatidylethanolamine from CDP-diacylglycerol
Step 2 of 2: phosphatidylserine decarboxylase (EC 4.1.1.65). Genes: psd (SAMN05216186_10148, A0A1G8SFV5)
  a 1,2-diacyl-sn-glycero-3-phospho-L-serine + H(+) = a 1,2-diacyl-sn-glycero-3-phosphoethanolamine + CO2 [RHEA:20828]

Pathway: phosphatidylethanolamine biosynthesis (phospholipid metabolism) in Pseudomonas indica.
